Organism: Gudongella oleilytica W6, genome GCF_004101785.1 (Tissierellia); 4 of 6 orthologous groups of one pathway present.

- GdhA, Glutamate dehydrogenase (COG0334; EC 1.4.1.2;EC 1.4.1.4): EC328_RS02390 (WP_128425324.1, 421 aa)
  L-glutamate + NAD(+) + H2O = 2-oxoglutarate + NH4(+) + NADH + H(+); L-glutamate + NADP(+) + H2O = 2-oxoglutarate + NH4(+) + NADPH + H(+)
- GlnA, Glutamine synthetase (COG0174; EC 6.3.1.2): EC328_RS02570 (WP_128425359.1, 633 aa)
  L-glutamate + NH4(+) + ATP = L-glutamine + ADP + phosphate + H(+)
- GltB2, Glutamate synthase domain 2 (COG0069; EC 1.4.1.13): EC328_RS07870 (WP_128426270.1, 506 aa)
  2 L-glutamate + NADP(+) = L-glutamine + 2-oxoglutarate + NADPH + H(+)
- GltD, NADPH-dependent glutamate synthase small chain (COG0493; EC 1.4.1.13): EC328_RS03025 (WP_128425432.1, 610 aa), EC328_RS07300 (WP_128426162.1, 1186 aa)
  2 L-glutamate + NADP(+) = L-glutamine + 2-oxoglutarate + NADPH + H(+)
Not found in this genome: GltB1 (COG0067), GltB3 (COG0070)

Pathway or system: Glutamine biosynthesis.
